A KEGG organism pathway
Organism: Podospora pseudocomata (Eukaryotes > Fungi > Ascomycetes > Sordariomycetes)
Genes are placed on KEGG's reference pathway by orthology. The organism may not use every step.

Genes:
LAC4 (87904813): Beta-galactosidase (Lactase) [K01190; EC 3.2.1.23]
QC762_302620 (87908456): hypothetical protein [K01190; EC 3.2.1.23]
QC762_407810 (87910149): hypothetical protein [K01190; EC 3.2.1.23]
NAG1_1 (87905281): Glucosamine-6-phosphate isomerase (Glucosamine-6-phosphate deaminase) (GNPDA) (GlcN6P deaminase) [K12373; EC 3.2.1.52]
AMS1 (87905366): Glycoside hydrolase, 38 vacuolar alpha mannosidase [K01191; EC 3.2.1.24]
MAN9 (87904439): Beta-mannosidase [K01192; EC 3.2.1.25]
QC762_500680 (87910405): hypothetical protein [K01444; EC 3.5.1.26]

The pathway described above: Other glycan degradation - Podospora pseudocomata
KEGG pathway ppsd00511
Class: Metabolism > Glycan biosynthesis and metabolism
